DUMP biosynthesis in Xylanimonas protaetiae

Class: Pyrimidine metabolism. Proteins placed by automatic annotation (unreviewed entries).

Sub-pathway: dUMP from dCTP
Step 1 of 1: dCTP deaminase (dUMP-forming) (EC 3.5.4.30). Genes: dcd (ET471_04250, A0A4P6F0S6)
  dCTP + 2 H2O = dUMP + NH4(+) + diphosphate [RHEA:19205]

Sub-pathway: dUMP from dCTP (dUTP route)
Step 2 of 2: dUTP diphosphatase (EC 3.6.1.23). Genes: dut (ET471_15400, A0A4P6F8M7)
  dUTP + H2O = dUMP + diphosphate + H(+) [RHEA:10248]
